Carbohydrate-active enzymes of one genome, by CAZy family (JGI protein ids).
Glycoside Hydrolases (GH) in 194 proteins; GlycosylTransferases (GT) in 89 proteins; Polysaccharide Lyases (PL) in 5 proteins; Carbohydrate Esterases (CE) in 23 proteins; Auxiliary Activitys (AA) in 70 proteins; Carbohydrate-Binding Modules (CBM) in 54 proteins

GH1
  421971
GH2
  355537
  117634
  486365
  96073
  359099
  387636
GH3
  410220
  403958
  481539
  402612
  35549
  429625
  169766
  418353
  344803
  11454
GH5
  347071
  146899
  145351
  350205
  354183
  24298
  244793
GH6
  103305
  128625
GH7
  114743
  113726
  459031
  451926
  118557
GH7+CBM1
  208060
GH10
  451216
  398566
  346817
  192745
  344161
GH10+CBM1
  346049
GH11
  359173
  2385
GH11+CBM1
  103859
GH12
  198197
GH13
  476563
  511555
  158579
  364490
  173020
  242415
GH13+CBM20
  354262
GH13+GH133
  358881
GH13+GT5
  490930
  481269
GH15
  232174
GH15+CBM20
  248430
  352749
GH16
  70679
  316091
  277604
  325049
  456229
  342985
  276548
  507641
  451440
  391750
  107456
  349196
  343923
  355038
  161110
  389542
GH16+CBM1
  451221
GH17
  222726
  405298
  436786
  511222
  230116
GH18
  386857
  349113
  481974
  396813
  391298
  16695
  355131
  81209
GH18+CBM1
  373843
GH18+CBM50
  456994
GH20
  239631
GH25
  481831
GH26
  502116
GH28
  84042
  205368
GH30
  398196
  410653
GH31
  269422
  451940
  384514
  493919
  388416
GH35
  7207
  37427
GH36
  454952
GH37
  72469
  499075
GH38
  224835
GH43
  492386
  498266
  484656
  263477
  402070
GH43+CBM35
  457167
GH43+CBM42
  494905
GH43+CBM91
  165396
GH45+CBM1
  115086
GH47
  390518
  476443
  484050
  444010
  397222
  233121
  146963
  26374
GH51
  84802
GH53
  221814
GH55
  120573
  276249
  345403
  409441
  120203
GH63
  408758
GH64
  161141
  486412
GH67
  355691
GH71
  345892
  507455
  96174
GH71+CBM24+CBM24
  475753
GH71+CBM24+CBM24+CBM24
  491388
  366144
GH72
  61003
  205472
  22717
  257175
GH72+CBM43
  4118
GH74+CBM1
  117609
GH75
  44744
GH76
  353404
  344827
  73438
  426812
  426150
  347958
  489881
  452452
  216209
GH79
  110755
  491028
GH81
  493552
GH92
  353952
  370329
GH93
  364378
  344194
GH94
  100415
GH105
  358486
GH114
  116067
GH115
  78198
  188225
GH125
  346246
  407774
  414243
  404950
GH128
  165244
  353317
  393239
  252502
GH131
  192673
GH131+CBM1
  243088
GH132
  176136
  394984
  366260
GH152
  95180
GH154
  478391
GHnc
  461869
  116062
  417371
  75892
  253636
GT1
  359088
  359094
  431645
  57585
  67708
  478186
  94604
  366093
GT2
  171284
  212725
  469853
  361814
  352286
  200913
  110124
  214862
  479598
  9972
  355063
  198233
GT3
  12360
GT4
  242913
  462519
  115990
  99879
  493027
  361062
GT8
  343826
  66388
GT15
  154026
  16767
  362984
  127659
  173513
GT20
  450468
  366006
  481731
GT21
  24506
GT22
  408230
  386286
  478637
  64649
GT24
  385557
GT31
  494163
  370942
GT32
  38244
  478717
  449598
  207969
  220009
GT33
  375739
GT34
  356951
  230865
GT35
  218456
GT39
  251334
  354327
  263188
GT41
  18194
GT48
  98004
GT50
  81067
GT55
  155009
GT57
  422086
  238620
GT58
  391515
GT59
  207580
GT62
  270612
  453245
  76277
GT66
  381041
GT69
  180882
  492247
GT71
  167967
GT76
  117657
GT90
  447309
  159935
  85046
  458686
GT139
  369885
GTnc
  458697
  72501
  276609
  354653
  70671
  2387
  347781
  464747
  4401
PL1
  350379
PL3
  457347
PL4
  430953
PL20
  146176
PL42
  479714
CE1
  181570
  495832
  393921
CE1+CBM1
  35607
  100640
CE3
  494746
CE4
  99342
  494042
CE5
  349097
  355321
CE5+CBM1
  116394
CE8
  344959
CE9
  459250
CE12
  380433
CE15
  365698
  457103
CE16
  350159
CEnc
  234458
CEnc+CBM1
  56849
AA1
  402554
  393183
  493918
  452906
  114845
  258919
  77566
  8500
  123407
  459377
  490420
  487937
  353852
AA2
  378208
AA3
  169485
  423956
  394765
  482345
  490422
  345148
  502305
  370716
  321542
  491248
AA4
  498033
  368151
AA5
  463474
AA6
  455561
AA7
  398576
  457743
AA8
  264620
  355910
  122460
  380376
AA8+AA3
  116749
AA8+AA3+CBM1
  456201
AA9
  481031
  364497
  482643
  12742
  400949
  212131
  450603
  116794
  421365
  84804
  346715
  102714
  193287
  407396
AA9+CBM1
  146996
  358903
  2355
  264753
  44656
  200099
AA11
  31830
  17155
  396214
  450572
AA12
  457798
  120691
  346317
AA13+CBM20
  355918
AA14
  200319
AA16
  500498
  345512
CBM1
  366146
  389395
CBM1+CE15
  4862
CBM1+CE16
  405202
CBM1+GH5
  33741
CBM1+GH6
  5273
CBM13
  95753
CBM18
  79569
CBM18+CBM18+CBM18
  277384
CBM18+CE4+CBM18
  348701
CBM18+GH16
  348820
CBM18+GH18
  411850
CBM21
  199643
CBM32+AA5
  433062
CBM35+GH26
  452921
CBM48+GH13
  60253
CBM50
  476535
  350157
CBM50+CBM50
  452095
  216105
CBM52
  157426
CBM87+CE18
  116087
CBMnc
  27338

This is Sordaria brevicollis FGSC1904 v1.0 (Sorbr1).